5-phospho-alpha-D-ribose 1-diphosphate biosynthesis in Aeoliella mucimassa

Class: Metabolic intermediate biosynthesis. Proteins placed by automatic annotation (unreviewed entries).

Sub-pathway: 5-phospho-alpha-D-ribose 1-diphosphate from D-ribose 5-phosphate (route I)
Step 1 of 1: ribose-phosphate diphosphokinase (EC 2.7.6.1). Genes: prs (Pan181_39920, A0A518ASR5)
  D-ribose 5-phosphate + ATP = 5-phospho-alpha-D-ribose 1-diphosphate + AMP + H(+) [RHEA:15609]
